MapMan bin: Protein homeostasis > ubiquitin-proteasome system > ubiquitin-fold protein conjugation > ubiquitin conjugation (ubiquitylation) > polyubiquitination
Species: Spirodela polyrhiza
Database: MapMan bin assignment (PLAZA 5.0)
Identifier: 19.2.2.1.5
Parent bin: Protein homeostasis > ubiquitin-proteasome system > ubiquitin-fold protein conjugation > ubiquitin conjugation (ubiquitylation)
Child terms with annotated genes: Protein homeostasis > ubiquitin-proteasome system > ubiquitin-fold protein conjugation > ubiquitin conjugation (ubiquitylation) > polyubiquitination > Ubc13-Uev1 conjugating E2 complex (5); Protein homeostasis > ubiquitin-proteasome system > ubiquitin-fold protein conjugation > ubiquitin conjugation (ubiquitylation) > polyubiquitination > ligating E3 protein (RGLG) (4)

Protein homeostasis > ubiquitin-proteasome system > ubiquitin-fold protein conjugation > ubiquitin conjugation (ubiquitylation) > polyubiquitination > Ubc13-Uev1 conjugating E2 complex (5):
- Spipo15G0035200
- Spipo1G0107100
- Spipo22G0036800
- Spipo29G0023300
- Spipo9G0036200

Protein homeostasis > ubiquitin-proteasome system > ubiquitin-fold protein conjugation > ubiquitin conjugation (ubiquitylation) > polyubiquitination > ligating E3 protein (RGLG) (4):
- Spipo5G0020600
- Spipo13G0038100
- Spipo4G0099800
- Spipo4G0040100
